Glutathione metabolism in Micrococcus luteus RIT305
Subsystem of AGORA2 Micrococcus luteus RIT305, a genome-scale metabolic model of Micrococcus luteus RIT305, version 2.01. It holds 4 reactions and 5 genes.
Reactions are grouped by the subsystem they have in other AGORA2 strains.

reaction | equation | compartment | EC | gene rule | PMID
Alanyl Aminopeptidase (Cys-Gly) | L-cysteinylglycine + H2O => L-cysteine + Glycine | cytoplasm | 3.4.11.1, 3.4.11.2, 3.4.11.23, 3.4.13.-, 3.4.13.18 | Micrococcus_luteus_RIT305__.RAST.CDS.422 or Micrococcus_luteus_RIT305__.RAST.CDS.1270 or Micrococcus_luteus_RIT305__.RAST.CDS.1285 or Micrococcus_luteus_RIT305__.RAST.CDS.1462 or Micrococcus_luteus_RIT305__.RAST.CDS.210 | -
Gamma-Glutamylcysteine Synthetase | ATP + L-cysteine + L-glutamate => ADP + gamma-L-Glutamyl-L-cysteine + H+ + phosphate | cytoplasm | 6.3.2.2 | - | -
Glutathione Synthetase | ATP + gamma-L-Glutamyl-L-cysteine + Glycine => ADP + Reduced glutathione + H+ + phosphate | cytoplasm | 6.3.2.3 | - | -
Gamma-glutamyltransferase | L-cysteinylglycine + L-glutamate => Reduced glutathione + H2O | cytoplasm | 2.3.2.2 | - | -

Genes: Micrococcus_luteus_RIT305__.RAST.CDS.422, Micrococcus_luteus_RIT305__.RAST.CDS.1270, Micrococcus_luteus_RIT305__.RAST.CDS.1285, Micrococcus_luteus_RIT305__.RAST.CDS.1462, Micrococcus_luteus_RIT305__.RAST.CDS.210